# Phenylalanine metabolism - Cetobacterium somerae
KEGG pathway csom00360
Organism: Cetobacterium somerae (Prokaryotes > Bacteria > Fusobacteriota > Cetobacterium)
The steps and any description are KEGG's general ones. This genome's genes are matched to them by orthology.
Class: Metabolism > Amino acid metabolism

## Reactions
- (3S)-3-Hydroxyadipyl-CoA => 3-Oxoadipyl-CoA. (3S)-3-Hydroxyadipyl-CoA + NAD+ <=> 3-Oxoadipyl-CoA + NADH + H+ (R06941, EC 1.1.1.157). Catalysed by 3-hydroxybutyryl-CoA dehydrogenase: MKD34_03760.
- Phenylpyruvate <=> L-Phenylalanine. L-Phenylalanine + 2-Oxoglutarate <=> Phenylpyruvate + L-Glutamate (R00694, EC 2.6.1.1). Catalysed by aspartate aminotransferase: MKD34_06635, MKD34_07305.
